Myo-inositol biosynthesis in Triatoma infestans

Class: Polyol metabolism. Proteins placed by automatic annotation (unreviewed entries).

Sub-pathway: myo-inositol from D-glucose 6-phosphate
Step 1 of 2: inositol-3-phosphate synthase (EC 5.5.1.4). Genes: A0A023F4T1
  D-glucose 6-phosphate = 1D-myo-inositol 3-phosphate [RHEA:10716]
Step 2 of 2: inositol-phosphate phosphatase (EC 3.1.3.25). Genes: A0A023F6K9
  a myo-inositol phosphate + H2O = myo-inositol + phosphate [RHEA:24056]
